D-alanine biosynthesis in Sterolibacterium denitrificans

Class: Amino-acid biosynthesis. Proteins placed by automatic annotation (unreviewed entries).

Sub-pathway: D-alanine from L-alanine
Step 1 of 1: alanine racemase (EC 5.1.1.1). Genes: dadX (SDENCHOL_11351, A0A7Z7HQR9)
  L-alanine = D-alanine [RHEA:20249]
